Organism: Glycine max
Source: MapMan bin assignment (MapMan store resource 533)

Genes assigned to this bin (4):
LOC100785837, LOC100793119, LOC100818316, LOC100807468

MapMan bin: Cytoskeleton organisation > plastid movement > actin stability factor (PMI1)
Identifier: 20.5.4
Parent bin: Cytoskeleton organisation > plastid movement
